A KEGG organism pathway
Organism: Actinoplanes sichuanensis (Prokaryotes > Bacteria > Actinomycetota > Actinoplanes)
The steps and any description are KEGG's general ones. This genome's genes are matched to them by orthology.

Reactions
- dTDP-glucose => dTDP-4-oxo-6-deoxy-D-glucose. dTDP-glucose <=> dTDP-4-oxo-6-deoxy-D-glucose + H2O (R06513, EC 4.2.1.46). Catalysed by dTDP-glucose 4,6-dehydratase: rfbB (Q0Z83_066980).
- (S)-4-Hydroxymandelate => 4-Hydroxyphenylglyoxylate. (S)-4-Hydroxymandelate + Oxygen <=> 4-Hydroxyphenylglyoxylate + Hydrogen peroxide (R06633, EC 1.1.3.46). Catalysed by 4-hydroxymandelate oxidase: Q0Z83_023880.

The pathway described above: Biosynthesis of vancomycin group antibiotics - Actinoplanes sichuanensis
KEGG pathway asic01055
Class: Metabolism > Metabolism of terpenoids and polyketides
